Isoleucine biosynthesis from threonine

Organism: Triticum turgidum
Source: Plant Reactome R-TTU-1119460; GO: L-isoleucine biosynthetic process (GO:1901705)

Inferred computationally, by protein orthology, from the curated rice pathway; names of forms and residue numbers follow that pathway's proteins.

Part of: Amino acid biosynthesis

Steps in order:

Step 1: threonine ammonia-lyase
Reaction: L-Thr -> 2OBUTA + NH3
Location: cytosol
Catalyst: Homologues of cysteine synthase (LOC_OS03G50510.1), threonine deaminase activity (EC 4.3.1.19)
Where:
  L-Thr = L-threonine zwitterion
  2OBUTA = 2-oxobutanoate
  Homologues of cysteine synthase (LOC_OS03G50510.1) = any of TRITD4Av1G192430, TRITD5Av1G008650, TRITD4Bv1G014010, TRITD5Av1G008570
Leads to: step 2

Step 2: acetolactate synthase
Reaction: 2OBUTA + PYR -> 2-aceto-2-hydroxy-butyrate + CO2
Location: cytosol
Catalyst: acetolactate synthase, acetolactate synthase activity (EC 2.2.1.6)
Where:
  PYR = pyruvate
  2-aceto-2-hydroxy-butyrate = (S)-2-acetyl-2-hydroxybutanoic acid
  acetolactate synthase = any of Homologues of ACT domain containing protein (LOC_OS11G14950.1), TRITD6Bv1G129790, Homologues of thiamine pyrophosphate enzyme (LOC_OS02G30630.1), TRITD6Bv1G021150, Homologues of MYB family transcription factor (LOC_OS02G34630.1), Homologues of Indole-3-pyruvic acid decarboxylase (LOC_OS07G49250.1), Homologues of CBS domain containing membrane protein (LOC_OS03G52690.1), Homologues of tartronate-semialdehyde synthase, Homologues of Indole-3-pyruvic acid decarboxylase (LOC_OS03G18220.1)
  Homologues of ACT domain containing protein (LOC_OS11G14950.1) = any of TRITD4Av1G173980, TRITD4Bv1G029580
  Homologues of thiamine pyrophosphate enzyme (LOC_OS02G30630.1) = any of TRITD6Av1G180980, TRITD6Bv1G170570
  Homologues of MYB family transcription factor (LOC_OS02G34630.1) = any of TRITD7Bv1G075430, TRITD7Av1G102170, TRITD6Bv1G202160
  Homologues of Indole-3-pyruvic acid decarboxylase (LOC_OS07G49250.1) = any of TRITD0Uv1G014430, TRITD2Av1G285850, TRITD2Av1G021650, TRITD2Av1G021720, TRITD2Bv1G028690, TRITD2Bv1G028750, TRITD2Bv1G253640
  Homologues of CBS domain containing membrane protein (LOC_OS03G52690.1) = any of TRITD4Av1G183040, TRITD4Bv1G022680
  Homologues of tartronate-semialdehyde synthase = any of TRITD3Bv1G037240, TRITD3Av1G030990
  Homologues of Indole-3-pyruvic acid decarboxylase (LOC_OS03G18220.1) = any of TRITD4Bv1G119590, TRITD4Av1G053880
Leads to: step 3

Step 3: ketol-acid reductoisomerase
Reaction: 2-aceto-2-hydroxy-butyrate + NADPH + H+ -> 2,3-dihydroxy-3-methylvalerate + NADP+
Location: cytosol
Catalyst: Homologues of ketol-acid reductoisomerase (LOC_OS05G49800.1), ketol-acid reductoisomerase activity (EC 1.1.1.86)
Where:
  2,3-dihydroxy-3-methylvalerate = (2R,3R)-2,3-dihydroxy-3-methylpentanoic acid
  Homologues of ketol-acid reductoisomerase (LOC_OS05G49800.1) = any of TRITD1Av1G219130, TRITD1Bv1G217370
Leads to: step 4

Step 4: dihydroxy-acid dehydratase
Reaction: 2,3-dihydroxy-3-methylvalerate -> 2-keto-3-methyl-valerate + H2O
Location: cytosol
Catalyst: Homologues of dihydroxy-acid dehydratase (LOC_OS08G44530.1), dihydroxy-acid dehydratase activity (EC 4.2.1.9)
Where:
  2-keto-3-methyl-valerate = (S)-3-methyl-2-oxovaleric acid
  Homologues of dihydroxy-acid dehydratase (LOC_OS08G44530.1) = any of TRITD7Bv1G098890, TRITD7Av1G120520
Leads to: step 5

Step 5: branched-chain amino acid aminotransferase
Reaction: 2-keto-3-methyl-valerate + L-Glu -> L-Ile + 2OG
Location: cytosol
Catalyst: branched-chain-amino-acid transaminase, branched-chain-amino-acid:2-oxoglutarate transaminase activity (EC 2.6.1.42)
Where:
  L-Glu = L-glutamate(1-)
  L-Ile = L-isoleucine zwitterion
  2OG = 2-oxoglutarate(2-)
  branched-chain-amino-acid transaminase = any of Homologues of cytokinin-O-glucosyltransferase 2 (LOC_OS04G25800.1), Homologues of aminotransferase domain containing protein (LOC_OS04G47190.1), Homologues of aminotransferase domain containing protein (LOC_OS03G01600.1)
  Homologues of cytokinin-O-glucosyltransferase 2 (LOC_OS04G25800.1) = any of TRITD1Bv1G129010, TRITD1Av1G134920
  Homologues of aminotransferase domain containing protein (LOC_OS04G47190.1) = any of TRITD2Bv1G201800, TRITD2Av1G240730
  Homologues of aminotransferase domain containing protein (LOC_OS03G01600.1) = any of TRITD4Bv1G199590, TRITD5Av1G249970

Genes (36): TRITD0Uv1G014430, TRITD1Av1G134920, TRITD1Av1G219130, TRITD1Bv1G129010, TRITD1Bv1G217370, TRITD2Av1G021650, TRITD2Av1G021720, TRITD2Av1G240730, TRITD2Av1G285850, TRITD2Bv1G028690, TRITD2Bv1G028750, TRITD2Bv1G201800, TRITD2Bv1G253640, TRITD3Av1G030990, TRITD3Bv1G037240, TRITD4Av1G053880, TRITD4Av1G173980, TRITD4Av1G183040, TRITD4Av1G192430, TRITD4Bv1G014010, TRITD4Bv1G022680, TRITD4Bv1G029580, TRITD4Bv1G119590, TRITD4Bv1G199590, TRITD5Av1G008570, TRITD5Av1G008650, TRITD5Av1G249970, TRITD6Av1G180980, TRITD6Bv1G021150, TRITD6Bv1G129790, TRITD6Bv1G170570, TRITD6Bv1G202160, TRITD7Av1G102170, TRITD7Av1G120520, TRITD7Bv1G075430, TRITD7Bv1G098890